N-Glycan biosynthesis - Danio aesculapii (panther danio)
KEGG pathway daes00510
Organism: Danio aesculapii (panther danio) (Eukaryotes > Animals > Fishes > Cypriniformes)
Projected from a reference pathway through KEGG orthologs, so not all of it need apply to this organism.
Only part of this genome's gene assignments is listed here.
Class: Metabolism > Glycan biosynthesis and metabolism

N-glycan biosynthesis, complex type (module M00075, complete in this genome)
1) (GlcNAc)3 (Man)5 (Asn)1 => (GlcNAc)3 (Man)3 (Asn)1. G00013 + 2 H2O <=> G00014 + 2 alpha-D-Mannose (R05984, EC 3.2.1.114). Catalysed by alpha-mannosidase II: man2a2 (130219138), man2a1 (130229679).
2) (GlcNAc)3 (Man)3 (Asn)1 => (GlcNAc)4 (Man)3 (Asn)1. UDP-N-acetyl-D-glucosamine + G00014 <=> UDP + G00015 (R05985, EC 2.4.1.143). Catalysed by alpha-1,6-mannosyl-glycoprotein beta-1,2-N-acetylglucosaminyltransferase: si:ch73-91k6.2 (130213638), mgat2 (130247555).
3) (GlcNAc)4 (Man)3 (Asn)1 => (GlcNAc)5 (Man)3 (Asn)1. UDP-N-acetyl-D-glucosamine + G00015 <=> UDP + G00019 (R05986, EC 2.4.1.144). Catalysed by beta-1,4-mannosyl-glycoprotein beta-1,4-N-acetylglucosaminyltransferase: mgat3a (130218710), mgat3b (130230326).
4) From the product of step 2: (GlcNAc)4 (Man)3 (Asn)1 => (GlcNAc)5 (Man)3 (Asn)1. UDP-N-acetyl-D-glucosamine + G00015 <=> UDP + G00020 (R05987, EC 2.4.1.145). Catalysed by alpha-1,3-mannosylglycoprotein beta-1,4-N-acetylglucosaminyltransferase A/B: mgat4a (130234620), zgc:154054 (130240621).
5) (GlcNAc)5 (Man)3 (Asn)1 => (GlcNAc)6 (Man)3 (Asn)1. Reaction R05991.
6) (GlcNAc)6 (Man)3 (Asn)1 => (GlcNAc)7 (Man)3 (Asn)1. UDP-N-acetyl-D-glucosamine + G00021 <=> UDP + G00022 (R05992, EC 2.4.1.201). Catalysed by alpha-1,3-mannosylglycoprotein beta-1,4-N-acetylglucosaminyltransferase C: zgc:101663 (130217510), mgat4c (130246015).
7) From the product of step 2: (GlcNAc)4 (Man)3 (Asn)1 => Core fucose. GDP-L-fucose + G00015 <=> GDP + Core fucose (R05988, EC 2.4.1.68). Catalysed by glycoprotein 6-alpha-L-fucosyltransferase: fut8a (130244467), fut8b (130247847).
8) Core fucose => (Gal)2 (GlcNAc)4 (LFuc)1 (Man)3 (Asn)1. 2 UDP-D-galactose + Core fucose <=> 2 UDP + G00017 (R05989, EC 2.4.1.38). Catalysed by beta-1,4-galactosyltransferase 1: b4galt1l (130240496); beta-1,4-galactosyltransferase 2: b4galt2 (130245209); beta-1,4-galactosyltransferase 3: b4galt3 (130217373), si:dkey-199f5.8 (130242903).
9) (Gal)2 (GlcNAc)4 (LFuc)1 (Man)3 (Asn)1 => DS 3. Reaction R05990.

N-glycan precursor trimming (module M00073, complete in this genome)
1) (Glc)3 (GlcNAc)2 (Man)9 (Asn)1 => (Glc)2 (GlcNAc)2 (Man)9 (Asn)1. H2O + G00009 <=> beta-D-Glucose + G00171 (R05979, EC 3.2.1.106). Catalysed by mannosyl-oligosaccharide glucosidase: mogs (130228345).
2) (Glc)2 (GlcNAc)2 (Man)9 (Asn)1 => (Glc)1 (GlcNAc)2 (Man)9 (Asn)1. H2O + G00171 <=> D-Glucose + G00010 (R05980, EC 3.2.1.207). Catalysed by mannosyl-oligosaccharide alpha-1,3-glucosidase: ganaba (130229822), ganabb (130240472).
3) (Glc)1 (GlcNAc)2 (Man)9 (Asn)1 => (GlcNAc)2 (Man)9 (Asn)1. H2O + G00010 <=> D-Glucose + G00011 (R05981, EC 3.2.1.207). Catalysed by mannosyl-oligosaccharide alpha-1,3-glucosidase: ganaba, ganabb.
4) (GlcNAc)2 (Man)9 (Asn)1 => (GlcNAc)2 (Man)8 (Asn)1. H2O + G00011 <=> D-Mannose + G10694 (R06722, EC 3.2.1.209). Catalysed by endoplasmic reticulum Man9GlcNAc2 1,2-alpha-mannosidase: man1b1a (130215076), 130229201.
5) (GlcNAc)2 (Man)8 (Asn)1 => (GlcNAc)2 (Man)5 (Asn)1. G10694 + 3 H2O <=> G00012 + 3 D-Mannose (R12479, EC 3.2.1.113). Catalysed by mannosyl-oligosaccharide alpha-1,2-mannosidase: man1a2 (130234840).

N-glycan precursor biosynthesis (module M00055, partly present)
1) Dolichyl phosphate => N-Acetyl-D-glucosaminyldiphosphodolichol. Reaction R05969.
2) N-Acetyl-D-glucosaminyldiphosphodolichol => N,N'-Chitobiosyldiphosphodolichol. UDP-N-acetyl-D-glucosamine + N-Acetyl-D-glucosaminyldiphosphodolichol <=> UDP + N,N'-Chitobiosyldiphosphodolichol (R05970, EC 2.4.1.141). Catalysed by beta-1,4-N-acetylglucosaminyltransferase: alg13 (130214957), zgc:92907 (130241089); beta-1,4-N-acetylglucosaminyltransferase: alg14 (130218429).
3) N,N'-Chitobiosyldiphosphodolichol => (GlcNAc)2 (Man)1 (PP-Dol)1. GDP-D-mannose + N,N'-Chitobiosyldiphosphodolichol <=> GDP + G00003 (R05972, EC 2.4.1.142). Catalysed by beta-1,4-mannosyltransferase: alg1 (130221193).
4) (GlcNAc)2 (Man)1 (PP-Dol)1 => (GlcNAc)2 (Man)2 (PP-Dol)1. GDP-D-mannose + G00003 <=> GDP + G00004 (R05973, EC 2.4.1.132). Catalysed by alpha-1,3/alpha-1,6-mannosyltransferase: alg2 (130243869).
5) (GlcNAc)2 (Man)2 (PP-Dol)1 => (GlcNAc)2 (Man)3 (PP-Dol)1. GDP-D-mannose + G00004 <=> GDP + G00005 (R06238, EC 2.4.1.257). Catalysed by alpha-1,3/alpha-1,6-mannosyltransferase: alg2.
6) (GlcNAc)2 (Man)3 (PP-Dol)1 => (GlcNAc)2 (Man)4 (PP-Dol)1. G00005 + GDP-D-mannose <=> G10526 + GDP (R06127, EC 2.4.1.131). Catalysed by alpha-1,2-mannosyltransferase: alg11 (130229754).
7) (GlcNAc)2 (Man)4 (PP-Dol)1 => (GlcNAc)2 (Man)5 (PP-Dol)1. G10526 + GDP-D-mannose <=> G00006 + GDP (R06128, EC 2.4.1.131). Catalysed by alpha-1,2-mannosyltransferase: alg11.
8) (GlcNAc)2 (Man)5 (PP-Dol)1 => (GlcNAc)2 (Man)6 (PP-Dol)1. Dolichyl phosphate D-mannose + G00006 <=> Dolichyl phosphate + G10595 (R06258, EC 2.4.1.258). Catalysed by alpha-1,3-mannosyltransferase: alg3 (130247393).
9) (GlcNAc)2 (Man)6 (PP-Dol)1 => (GlcNAc)2 (Man)7 (PP-Dol)1. Dolichyl phosphate D-mannose + G10595 <=> Dolichyl phosphate + G10596 (R06259, EC 2.4.1.259). Catalysed by alpha-1,2-mannosyltransferase: alg9 (130229661).
10) (GlcNAc)2 (Man)7 (PP-Dol)1 => (GlcNAc)2 (Man)8 (PP-Dol)1. Dolichyl phosphate D-mannose + G10596 <=> Dolichyl phosphate + G10597 (R06260, EC 2.4.1.260). Catalysed by alpha-1,6-mannosyltransferase: alg12 (130222874).
11) (GlcNAc)2 (Man)8 (PP-Dol)1 => (GlcNAc)2 (Man)9 (PP-Dol)1. Dolichyl phosphate D-mannose + G10597 <=> Dolichyl phosphate + G00007 (R06261, EC 2.4.1.261). Catalysed by alpha-1,2-mannosyltransferase: alg9.
12) From the substrate of step 1: Dolichyl phosphate => Dolichyl beta-D-glucosyl phosphate. UDP-glucose + Dolichyl phosphate <=> UDP + Dolichyl beta-D-glucosyl phosphate (R01005, EC 2.4.1.117). Catalysed by dolichyl-phosphate beta-glucosyltransferase: alg5 (130235822).
13) Dolichyl beta-D-glucosyl phosphate + (GlcNAc)2 (Man)9 (PP-Dol)1 => (Glc)1 (GlcNAc)2 (Man)9 (PP-Dol)1. Dolichyl D-glucosyl phosphate + G00007 <=> Dolichyl phosphate + G10598 (R06262, EC 2.4.1.267). Catalysed by alpha-1,3-glucosyltransferase: alg6 (130230804).
14) (Glc)1 (GlcNAc)2 (Man)9 (PP-Dol)1 => (Glc)2 (GlcNAc)2 (Man)9 (PP-Dol)1. Dolichyl D-glucosyl phosphate + G10598 <=> Dolichyl phosphate + G10599 (R06263, EC 2.4.1.265). Catalysed by alpha-1,3-glucosyltransferase: alg8 (130214560).
15) (Glc)2 (GlcNAc)2 (Man)9 (PP-Dol)1 => (Glc)3 (GlcNAc)2 (Man)9 (PP-Dol)1. Dolichyl D-glucosyl phosphate + G10599 <=> Dolichyl phosphate + G00008 (R06264, EC 2.4.1.256). Catalysed by alpha-1,2-glucosyltransferase: alg10 (130222456).

Further reactions
- (Glc)3 (GlcNAc)2 (Man)9 (PP-Dol)1 + Protein asparagine => Dolichyl diphosphate + (Glc)3 (GlcNAc)2 (Man)9 (Asn)1. Protein asparagine + G00008 <=> Dolichyl diphosphate + G00009 (R05976, EC 2.4.99.18). Catalysed by dolichyl-diphosphooligosaccharide---protein glycosyltransferase: stt3a (130236145), stt3b (130242824); dolichyl-diphosphooligosaccharide---protein glycosyltransferase subunit 1 (ribophorin I): rpn1 (130236961); dolichyl-diphosphooligosaccharide---protein glycosyltransferase subunit DDOST/WBP1: ddost (130217726); dolichyl-diphosphooligosaccharide---protein glycosyltransferase subunit MAGT1/TUSC3: tusc3 (130215077); transmembrane protein 258: tmem258 (130219914); dolichyl-diphosphooligosaccharide--protein glycosyltransferase subunit KCP2: krtcap2 (130243343).
- Dolichol => Dolichyl phosphate. CTP + Dolichol <=> CDP + Dolichyl phosphate (R01018, EC 2.7.1.108). Catalysed by dolichol kinase: dolk (130215154).
- GDP-mannose + Dolichyl phosphate => Dolichyl phosphate D-mannose. GDP-mannose + Dolichyl phosphate <=> GDP + Dolichyl phosphate D-mannose (R01009, EC 2.4.1.83). Catalysed by dolichol phosphate-mannose biosynthesis regulatory protein: dpm2 (130229257).
- (GlcNAc)2 (Man)5 (Asn)1 => (GlcNAc)3 (Man)5 (Asn)1. UDP-N-acetyl-D-glucosamine + G00012 <=> UDP + G00013 (R05983, EC 2.4.1.101). Catalysed by alpha-1,3-mannosyl-glycoprotein beta-1,2-N-acetylglucosaminyltransferase: mgat1a (130241488), mgat1b (130247114).
- Polyprenol => Dolichol. Dolichol + NADP+ <=> Polyprenol + NADPH + H+ (R12299, EC 1.3.1.94). Catalysed by 3-oxo-5-alpha-steroid 4-dehydrogenase 3 / polyprenol reductase: srd5a3 (130247789).
- ditrans,polycis-Polyprenal => Dolichal. Dolichal + NADP+ <=> ditrans,polycis-Polyprenal + NADPH + H+ (R13444, EC 1.3.1.94). Catalysed by 3-oxo-5-alpha-steroid 4-dehydrogenase 3 / polyprenol reductase: srd5a3.

Interactions and regulation (reference wiring, genes placed by orthology)
- Key: -> activation, -| inhibition, => induced expression, =| repressed expression, --- binding, -+- dissociation, ..> indirect effect, -/- lost interaction, ... state change.
- man1b1a/130229201 [MAN1B] is linked to man1a2 (relation type not given)
- man1a2 is linked to mgat1a/mgat1b (relation type not given)

Other genes on the map
- st6gal2b (130230596): beta-galactoside alpha-2,6-sialyltransferase (sialyltransferase 2) [K00779; EC 2.4.3.1]
- st6gal2a (130234752): beta-galactoside alpha-2,6-sialyltransferase (sialyltransferase 2) [K00779; EC 2.4.3.1]

Modules complete in this genome
- N-glycan precursor trimming (M00073)
- N-glycan biosynthesis, complex type (M00075)
